Organism: Haloferax litoreum. Proteins placed by automatic annotation (unreviewed entries).

Sub-pathway: 2-hydroxy-3-oxobutyl phosphate from D-ribulose 5-phosphate
Step 1 of 1: 3,4-dihydroxy-2-butanone-4-phosphate synthase (EC 4.1.99.12). Genes: ribB (GJR96_03720, A0A6A8GDA2)
  D-ribulose 5-phosphate = (2S)-2-hydroxy-3-oxobutyl phosphate + formate + H(+) [RHEA:18457]

Sub-pathway: riboflavin from 2-hydroxy-3-oxobutyl phosphate and 5-amino-6-(D-ribitylamino)uracil
Step 1 of 2: 6,7-dimethyl-8-ribityllumazine synthase (EC 2.5.1.78). Genes: ribH (GJR96_00305, A0A6A8GBW7)
  (2S)-2-hydroxy-3-oxobutyl phosphate + 5-amino-6-(D-ribitylamino)uracil = 6,7-dimethyl-8-(1-D-ribityl)lumazine + phosphate + 2 H2O + H(+) [RHEA:26152]

Not placed at a step:
Member: 2,5-diamino-6-(ribosylamino)-4(3H)-pyrimidinone 5'-phosphate reductase (EC 1.1.1.302). Genes: GJR96_13660 (A0A6A8GJ59)
  2,5-diamino-6-(1-D-ribitylamino)pyrimidin-4(3H)-one 5'-phosphate + NAD(+) = 2,5-diamino-6-(1-D-ribosylamino)pyrimidin-4(3H)-one 5'-phosphate + NADH + H(+) [RHEA:27274]
  2,5-diamino-6-(1-D-ribitylamino)pyrimidin-4(3H)-one 5'-phosphate + NADP(+) = 2,5-diamino-6-(1-D-ribosylamino)pyrimidin-4(3H)-one 5'-phosphate + NADPH + H(+) [RHEA:27278]

Pathway: riboflavin biosynthesis (cofactor biosynthesis) in Haloferax litoreum.
